Transport, Outer Membrane in Roseivivax isoporae LMG 25204
Subsystem of EMBL GEMs Roseivivax isoporae LMG 25204, a genome-scale metabolic model of Roseivivax isoporae LMG 25204. It holds 19 reactions and 7 genes.
The model file names no subsystems; reactions are grouped by the subsystem or pathway that their identifiers have in BiGG, VMH, KEGG or MetaCyc, so a group may be only a fragment of its pathway.

1. 1,4-alpha-D-glucan transport via diffusion (extracellular to periplasm) irreversible (14GLUCANtexi), EC 2.4.1.161
   1,4-alpha-D-glucan [extracellular space] => 1,4-alpha-D-glucan [periplasm]
   Genes: WP_084615375.1

2. 3-methylbutanoic acid transport via diffusion (extracellular to periplasm) (3MBtex)
   3-Methylbutanoic acid [extracellular space] <=> 3-Methylbutanoic acid [periplasm]
   Genes: WP_043766537.1 or WP_043771786.1

3. 4-Hydroxybenzoate transport (extracellular) (4HBZtex)
   4-Hydroxybenzoate [extracellular space] <=> 4-Hydroxybenzoate [periplasm]
   Genes: WP_043766537.1 or WP_043771786.1

4. Arsenate transporter (extracellular to periplasm) (ASO4tex)
   Arsenate [extracellular space] <=> Arsenate [periplasm]
   Genes: WP_043766537.1 or WP_043771786.1

5. CHOLS LPAREN ex RPAREN (CHOLS_ex)
   Choline sulfate [extracellular space] <=> Choline sulfate [periplasm]

6. Fe-enterobactin transport via ton system (extracellular) (FEENTERtonex)
   Fe-enterobactin [extracellular space] + H+ [periplasm] => H+ [cytosol] + Fe-enterobactin [periplasm]

7. Guanine transport via diffusion (extracellular to periplasm) (GUAtex)
   Guanine [extracellular space] <=> Guanine [periplasm]
   Genes: WP_043766537.1 or WP_043771786.1

8. 4-hydroxyphenylacetate transport via diffusion (extracellular to periplasm) (HPAtex)
   4-Hydroxyphenylacetate [extracellular space] <=> 4-Hydroxyphenylacetate [periplasm]
   Genes: WP_043766430.1

9. Isobutyrate transport via diffusion (extracellular to periplasm) (IBTtex)
   Isobutyrate [extracellular space] <=> Isobutyrate [periplasm]
   Genes: WP_043766537.1 or WP_043771786.1

10. KDO(2)-lipid IV A transport via vector (periplasm to extracellular) (K2L4Atex)
   KDO(2)-lipid IV(A) [periplasm] => KDO(2)-lipid IV(A) [extracellular space]

11. MaltoseMaltotriose transport via diffusion (extracellular to periplasm) irreversible (MALTtexi)
   Maltose [extracellular space] => Maltose [periplasm]
   Genes: WP_084615375.1

12. Oxalate:Formate antiporter (extracellular to periplasm) (OXFOtex)
   Oxalate [extracellular space] <=> Oxalate [periplasm]
   Genes: WP_043766537.1 or WP_043771786.1

13. Salmochelin S4 Fe III transport via ton system extracellular (SALCHS4FEtonex)
   H+ [periplasm] + Salmochelin-S4-Fe-III [extracellular space] => H+ [cytosol] + Salmochelin-S4-Fe-III [periplasm]

14. Toluene  outer membrane porin transport (TOLtex)
   Toluene [extracellular space] <=> Toluene [periplasm]
   Genes: WP_043766537.1 or WP_043771786.1

15. Vanillate transport via diffusion  extracellular to periplasm (VANLTtex)
   Vanillate [extracellular space] <=> Vanillate [periplasm]

16. Novobiocin transport via diffusion (extracellular to periplasm) (NOVBCNtex)
   Novobiocin [extracellular space] <=> Novobiocin [periplasm]
   Genes: none (spontaneous)

17. Novobiocin transport via TolC system (NOVBCNtpp)
   H+ [periplasm] + Novobiocin [periplasm] => H+ [cytosol] + Novobiocin [extracellular space]
   Genes: WP_043770733.1 and WP_043773036.1 and WP_084615434.1

18. Rifampin transport via diffusion (extracellular to periplasm) (RFAMPtex)
   Rifampin [extracellular space] <=> Rifampin [periplasm]
   Genes: none (spontaneous)

19. Rifampin transport via TolC system (RFAMPtpp)
   H+ [periplasm] + Rifampin [periplasm] => H+ [cytosol] + Rifampin [extracellular space]
   Genes: WP_043770733.1 and WP_043773036.1 and WP_084615434.1